1805478.3 (emmamglass/ProbioticsAndWomensHealth): Pentose phosphate pathway
Organism: Olsenella timonensis
16 reactions and 31 genes.
The model file names no subsystems; reactions are grouped by the subsystem or pathway that their identifiers have in BiGG, VMH, KEGG or MetaCyc, so a group may be only a fragment of its pathway.
The model names genes by KEGG entries, such as caer:CSV91_08140. These are probably homologs, not this organism's own genes.

1. Ribokinase (rxn33469_c), EC 2.7.1.15
   D-Ribose + ATP <=> ribose-5-phosphate + ADP + H+  (cytosol)
   Genes: caer:CSV91_08140 or bprs:CK3_34630 or pcol:F1325_09580 or ddc:Dd586_3831 or obj:EIO64_09535 or acac:EYQ97_09265

2. 5-phosphoribose pyrophosphorylase (rxn38273_c), EC 2.7.6.1
   ATP + ribose-5-phosphate <=> AMP + H+ + PRPP  (cytosol)
   Genes: apv:Apar_0342 or sus:Acid_7096

3. 5-phosphoribose isomerase (rxn38284_c), EC 5.3.1.6
   ribose-5-phosphate <=> D-Ribulose5-phosphate  (cytosol)
   Genes: apv:Apar_1307

4. Erythrose-4-Phosphate Epimerase (rxn28146_c), EC 5.1.3.1
   D-Ribulose5-phosphate <=> D-Xylulose5-phosphate  (cytosol)
   Genes: ols:Olsu_0921

5. D-Xylulose 5-Phosphate D-Glyceraldehyde-3-Phosphate-Lyase (Adding Phosphate; Acetyl-Phosphate-Forming) (rxn01187_c), EC 4.1.2.22, 4.1.2.9
   Phosphate + D-Xylulose5-phosphate => H2O + Glyceraldehyde3-phosphate + Acetylphosphate  (cytosol)
   Genes: apv:Apar_1219

6. 2-Deoxy-D-Ribose-5-Phosphate Acetaldehyde-Lyase (D-Glyceraldehyde-3-Phosphate-Forming) (rxn00784_c), EC 4.1.2.4
   deoxyribose-5-phosphate <=> Acetaldehyde + Glyceraldehyde3-phosphate  (cytosol)
   Genes: pcat:Pcatena_00400 or tid:Thein_0176

7. Transketolase (rxn34273_c), EC 2.2.1.1
   D-Xylulose5-phosphate + alpha-D-Ribose 5-phosphate <=> Sedoheptulose7-phosphate + Glyceraldehyde3-phosphate  (cytosol)
   Genes: caer:CSV91_04820 or cro:ROD_09661 or apv:Apar_0129 or caer:CSV91_04815 or str:Sterm_1468

8. D-Fructose 6-phosphate:D-glyceraldehyde-3-phosphate glycolaldehyde transferase (rxn27536_c), EC 2.2.1.1
   D-Xylulose5-phosphate + D-Erythrose4-phosphate <=> Glyceraldehyde3-phosphate + 6-O-phosphonato-beta-D-fructofuranose  (cytosol)
   Genes: caer:CSV91_04820 or cro:ROD_09661 or apv:Apar_0129 or caer:CSV91_04815 or str:Sterm_1468

9. 2-Dehydro-3-Deoxy-D-Gluconate-6-Phosphate D-Glyceraldehyde-3-Phosphate-Lyase (rxn03884_c), EC 4.1.2.-, 4.1.2.14
   2-Keto-3-deoxy-6-phosphogluconate <=> Pyruvate + Glyceraldehyde3-phosphate  (cytosol)
   Genes: gfe:Gferi_08680 or ciu:G4D55_03150 or ciu:G4D55_04720

10. Transaldolase (rxn33318_c), EC 2.2.1.2
   Glyceraldehyde3-phosphate + Sedoheptulose7-phosphate <=> D-fructose-6-phosphate + D-Erythrose4-phosphate  (cytosol)
   Genes: apv:Apar_0332

11. D-Arabino-Hex-3-Ulose-6-Phosphate Isomerase (rxn16622_c), EC 5.3.1.27
   D-arabino-6-Phospho-hex-3-ulose <=> 6-O-phosphonato-beta-D-fructofuranose  (cytosol)
   Genes: tag:Tagg_0275

12. Phosphogluconate Dehydrogenase (Decarboxylating) (rxn38009_c), EC 1.1.1.351, 1.1.1.44
   6-Phospho-D-gluconate + NADP <=> NADPH + CO2 + D-Ribulose5-phosphate  (cytosol)
   Genes: mkr:MKOR_00050 or snu:SPNA45_01674

13. Deoxyribokinase (rxn01987_c), EC 2.7.1.15
   deoxyribose-5-phosphate + ADP + H+ <=> Thyminose + ATP  (cytosol)
   Genes: caer:CSV91_08140 or bprs:CK3_34630 or pcol:F1325_09580 or ddc:Dd586_3831 or obj:EIO64_09535 or acac:EYQ97_09265

14. ATP:2-dehydro-3-deoxy-D-gluconate 6-phosphotransferase (rxn15220_c), EC 2.7.1.45
   2-keto-3-deoxygluconate + ATP <=> 2-Dehydro-3-deoxy-D-galactonate 6-phosphate + ADP + H+  (cytosol)
   Genes: cgo:Corgl_0581

15. Phosphoglucomutase (rxn34262_c), EC 5.4.2.2, 5.4.2.7
   Ribose 1-phosphate <=> alpha-D-Ribose 5-phosphate  (cytosol)
   Genes: salx:SALLE_v1c03860 or olo:ADJ70_12085 or ppd:Ppro_2017

16. ATP:(R)-glycerate 2-phosphotransferase (rxn27876_c), EC 2.7.1.-, 2.7.1.165, 2.7.1.31
   Glycerate + ATP <=> ADP + H+ + 2-Phospho-D-glycerate  (cytosol)
   Genes: ols:Olsu_1363 or caer:CSV91_07250